Clusters of the STRING functional association network
Organism: Blastomyces parvus

Nucleoside monophosphate metabolic process, and Nucleoside metabolic process: GX51_07713 (Glutamine amidotransferase type-1 domain-containing protein); GX51_07591 (tRNA-specific adenosine deaminase 2); ADK1 (Adenylate kinase); GX51_08172 (dCMP deaminase); GX51_08033 (Inosine-5'-monophosphate dehydrogenase); GX51_07714 (Adenine phosphoribosyltransferase); GX51_07654 (Uncharacterized protein); GX51_07513 (Ribonucleoside-diphosphate reductase); GX51_07301 (HD domain-containing protein); GX51_07070 (IMP-specific 5'-nucleotidase 1); GX51_06755 (Purine nucleoside phosphorylase); GX51_06689 (Adenosine deaminase); GX51_04828 (Uncharacterized protein); GX51_06083 (Inosine triphosphate pyrophosphatase); GX51_06082 (Adenylate kinase isoenzyme 6 homolog); GX51_05932 (Uncharacterized protein); GX51_05990 (Guanosine-diphosphatase); GX51_04199 (GMP synthase [glutamine-hydrolyzing]); GX51_05763 (Uridylate kinase); GX51_05410 (Phosphoribosylformylglycinamidine synthase); GX51_05480 (PfkB domain-containing protein); GX51_05193 (Uridine kinase); GX51_05127 (Uncharacterized protein); GX51_03341 (CNT family concentrative nucleoside transporter); GX51_04900 (CTP synthase); GX51_04705 (Uncharacterized protein); GX51_03831 (Guanylate kinase); GX51_03676 (Uncharacterized protein); GX51_03586 (Thymidylate kinase); GX51_03608 (A_deaminase domain-containing protein); GX51_03342 (Adenylosuccinate lyase); GX51_03444 (Ribonucleoside-diphosphate reductase small chain); GX51_03345 (A_deaminase domain-containing protein); GX51_02885 (Uncharacterized protein); GX51_01144 (Adenosine kinase); GX51_02681 (Uncharacterized protein); GX51_02729 (Phosphoribosylaminoimidazole carboxylase); GX51_02418 (Thymidylate synthase); GX51_02333 (Pyrimidine 5'-nucleotidase); GX51_02430 (CMP/dCMP-type deaminase domain-containing protein); GX51_00609 (Phosphoribosylaminoimidazolesuccinocarboxamide synthase); GX51_02300 (Phosphoribosylamine-glycine ligase); GX51_02145 (Cytosine deaminase); GX51_01933 (Adenylosuccinate synthetase); GX51_02008 (Urease accessory protein); GX51_02086 (Phosphoribosylglycinamide formyltransferase); GX51_02088 (Deoxyuridine 5'-triphosphate nucleotidohydrolase); ADK2 (GTP:AMP phosphotransferase, mitochondrial); GX51_01721 (Amidophosphoribosyltransferase); GX51_01471 (Cytidine deaminase); GX51_01452 (AMP deaminase); GX51_01418 (DNA glycosylase); GX51_01196 (DNA glycosylase); GX51_01064 (Adenosine deaminase); GX51_00671 (Deoxyribose-phosphate aldolase); GX51_00526 (Uncharacterized protein); GX51_00297 (PfkB domain-containing protein)
Purine nucleoside monophosphate metabolic process, and Purine nucleoside catabolic process: GX51_07713 (Glutamine amidotransferase type-1 domain-containing protein); ADK1 (Adenylate kinase); GX51_08033 (Inosine-5'-monophosphate dehydrogenase); GX51_07714 (Adenine phosphoribosyltransferase); GX51_07070 (IMP-specific 5'-nucleotidase 1); GX51_06755 (Purine nucleoside phosphorylase); GX51_06689 (Adenosine deaminase); GX51_04828 (Uncharacterized protein); GX51_06083 (Inosine triphosphate pyrophosphatase); GX51_06082 (Adenylate kinase isoenzyme 6 homolog); GX51_05932 (Uncharacterized protein); GX51_05990 (Guanosine-diphosphatase); GX51_04199 (GMP synthase [glutamine-hydrolyzing]); GX51_05763 (Uridylate kinase); GX51_05410 (Phosphoribosylformylglycinamidine synthase); GX51_05480 (PfkB domain-containing protein); GX51_05193 (Uridine kinase); GX51_05127 (Uncharacterized protein); GX51_04900 (CTP synthase); GX51_04705 (Uncharacterized protein); GX51_03608 (A_deaminase domain-containing protein); GX51_03342 (Adenylosuccinate lyase); GX51_03345 (A_deaminase domain-containing protein); GX51_02885 (Uncharacterized protein); GX51_01144 (Adenosine kinase); GX51_02681 (Uncharacterized protein); GX51_02729 (Phosphoribosylaminoimidazole carboxylase); GX51_02333 (Pyrimidine 5'-nucleotidase); GX51_00609 (Phosphoribosylaminoimidazolesuccinocarboxamide synthase); GX51_02300 (Phosphoribosylamine-glycine ligase); GX51_01933 (Adenylosuccinate synthetase); GX51_02008 (Urease accessory protein); GX51_02086 (Phosphoribosylglycinamide formyltransferase); ADK2 (GTP:AMP phosphotransferase, mitochondrial); GX51_01721 (Amidophosphoribosyltransferase); GX51_01452 (AMP deaminase); GX51_01418 (DNA glycosylase); GX51_01196 (DNA glycosylase); GX51_01064 (Adenosine deaminase); GX51_00297 (PfkB domain-containing protein)
Purine nucleoside monophosphate metabolic process, and UDP metabolic process: GX51_07713 (Glutamine amidotransferase type-1 domain-containing protein); ADK1 (Adenylate kinase); GX51_08033 (Inosine-5'-monophosphate dehydrogenase); GX51_07714 (Adenine phosphoribosyltransferase); GX51_04828 (Uncharacterized protein); GX51_06083 (Inosine triphosphate pyrophosphatase); GX51_06082 (Adenylate kinase isoenzyme 6 homolog); GX51_05932 (Uncharacterized protein); GX51_05990 (Guanosine-diphosphatase); GX51_04199 (GMP synthase [glutamine-hydrolyzing]); GX51_05763 (Uridylate kinase); GX51_05410 (Phosphoribosylformylglycinamidine synthase); GX51_05193 (Uridine kinase); GX51_05127 (Uncharacterized protein); GX51_04900 (CTP synthase); GX51_03342 (Adenylosuccinate lyase); GX51_02885 (Uncharacterized protein); GX51_01144 (Adenosine kinase); GX51_02681 (Uncharacterized protein); GX51_02729 (Phosphoribosylaminoimidazole carboxylase); GX51_00609 (Phosphoribosylaminoimidazolesuccinocarboxamide synthase); GX51_02300 (Phosphoribosylamine-glycine ligase); GX51_01933 (Adenylosuccinate synthetase); GX51_02008 (Urease accessory protein); GX51_02086 (Phosphoribosylglycinamide formyltransferase); ADK2 (GTP:AMP phosphotransferase, mitochondrial); GX51_01721 (Amidophosphoribosyltransferase); GX51_01452 (AMP deaminase)
Purine ribonucleoside monophosphate biosynthesis, and Glutamine amidotransferase: GX51_07713 (Glutamine amidotransferase type-1 domain-containing protein); GX51_08033 (Inosine-5'-monophosphate dehydrogenase); GX51_06083 (Inosine triphosphate pyrophosphatase); GX51_04199 (GMP synthase [glutamine-hydrolyzing]); GX51_05410 (Phosphoribosylformylglycinamidine synthase); GX51_05127 (Uncharacterized protein); GX51_04900 (CTP synthase); GX51_03342 (Adenylosuccinate lyase); GX51_02729 (Phosphoribosylaminoimidazole carboxylase); GX51_00609 (Phosphoribosylaminoimidazolesuccinocarboxamide synthase); GX51_02300 (Phosphoribosylamine-glycine ligase); GX51_01933 (Adenylosuccinate synthetase); GX51_02008 (Urease accessory protein); GX51_02086 (Phosphoribosylglycinamide formyltransferase); GX51_01721 (Amidophosphoribosyltransferase)
De novo IMP biosynthetic process: GX51_05410 (Phosphoribosylformylglycinamidine synthase); GX51_02729 (Phosphoribosylaminoimidazole carboxylase); GX51_00609 (Phosphoribosylaminoimidazolesuccinocarboxamide synthase); GX51_02300 (Phosphoribosylamine-glycine ligase); GX51_02086 (Phosphoribosylglycinamide formyltransferase); GX51_01721 (Amidophosphoribosyltransferase)
Mixed, incl. GMP biosynthesis, and CTP metabolic process: GX51_07713 (Glutamine amidotransferase type-1 domain-containing protein); GX51_08033 (Inosine-5'-monophosphate dehydrogenase); GX51_06083 (Inosine triphosphate pyrophosphatase); GX51_04199 (GMP synthase [glutamine-hydrolyzing]); GX51_05127 (Uncharacterized protein); GX51_04900 (CTP synthase)
AMP metabolic process, and UDP metabolic process: ADK1 (Adenylate kinase); GX51_07714 (Adenine phosphoribosyltransferase); GX51_04828 (Uncharacterized protein); GX51_06082 (Adenylate kinase isoenzyme 6 homolog); GX51_05932 (Uncharacterized protein); GX51_05990 (Guanosine-diphosphatase); GX51_05763 (Uridylate kinase); GX51_05193 (Uridine kinase); GX51_02885 (Uncharacterized protein); GX51_01144 (Adenosine kinase); GX51_02681 (Uncharacterized protein); ADK2 (GTP:AMP phosphotransferase, mitochondrial); GX51_01452 (AMP deaminase)
AMP metabolic process: ADK1 (Adenylate kinase); GX51_07714 (Adenine phosphoribosyltransferase); GX51_01144 (Adenosine kinase); ADK2 (GTP:AMP phosphotransferase, mitochondrial); GX51_01452 (AMP deaminase)
Mixed, incl. Permease family, and Putative cyclase: GX51_08323 (AMPK1_CBM domain-containing protein); GX51_07005 (Uncharacterized protein); GX51_07845 (Uncharacterized protein); GX51_07410 (MFS transporter, AGZA family, xanthine/uracil permease); GX51_03767 (Uncharacterized protein); GX51_02051 (Uncharacterized protein)
Mixed, incl. UDP metabolic process, and GDP metabolic process: GX51_04828 (Uncharacterized protein); GX51_05990 (Guanosine-diphosphatase); GX51_05763 (Uridylate kinase); GX51_05193 (Uridine kinase); GX51_02885 (Uncharacterized protein); GX51_02681 (Uncharacterized protein)
Purine nucleoside catabolic process, and Nucleotidase activity: GX51_07070 (IMP-specific 5'-nucleotidase 1); GX51_06755 (Purine nucleoside phosphorylase); GX51_06689 (Adenosine deaminase); GX51_05480 (PfkB domain-containing protein); GX51_04705 (Uncharacterized protein); GX51_03608 (A_deaminase domain-containing protein); GX51_03345 (A_deaminase domain-containing protein); GX51_02333 (Pyrimidine 5'-nucleotidase); GX51_01418 (DNA glycosylase); GX51_01196 (DNA glycosylase); GX51_01064 (Adenosine deaminase); GX51_00297 (PfkB domain-containing protein)
Purine nucleoside catabolic process, and Nucleotidase activity: GX51_07070 (IMP-specific 5'-nucleotidase 1); GX51_06755 (Purine nucleoside phosphorylase); GX51_06689 (Adenosine deaminase); GX51_03608 (A_deaminase domain-containing protein); GX51_02333 (Pyrimidine 5'-nucleotidase); GX51_01196 (DNA glycosylase); GX51_01064 (Adenosine deaminase)
Deoxyribonucleotide biosynthetic process, and Cytidine deaminase-like: GX51_07591 (tRNA-specific adenosine deaminase 2); GX51_08172 (dCMP deaminase); GX51_07654 (Uncharacterized protein); GX51_07513 (Ribonucleoside-diphosphate reductase); GX51_07301 (HD domain-containing protein); GX51_03831 (Guanylate kinase); GX51_03676 (Uncharacterized protein); GX51_03586 (Thymidylate kinase); GX51_03444 (Ribonucleoside-diphosphate reductase small chain); GX51_02418 (Thymidylate synthase); GX51_02430 (CMP/dCMP-type deaminase domain-containing protein); GX51_02145 (Cytosine deaminase); GX51_02088 (Deoxyuridine 5'-triphosphate nucleotidohydrolase); GX51_00526 (Uncharacterized protein)
Deoxyribonucleotide biosynthetic process: GX51_08172 (dCMP deaminase); GX51_07513 (Ribonucleoside-diphosphate reductase); GX51_03831 (Guanylate kinase); GX51_03586 (Thymidylate kinase); GX51_03444 (Ribonucleoside-diphosphate reductase small chain); GX51_02418 (Thymidylate synthase); GX51_02088 (Deoxyuridine 5'-triphosphate nucleotidohydrolase)
Cytidine deaminase-like, and dUDP metabolic process: GX51_07591 (tRNA-specific adenosine deaminase 2); GX51_07654 (Uncharacterized protein); GX51_07301 (HD domain-containing protein); GX51_03676 (Uncharacterized protein); GX51_02430 (CMP/dCMP-type deaminase domain-containing protein); GX51_02145 (Cytosine deaminase); GX51_00526 (Uncharacterized protein)
Riboflavin metabolic process, and Protein of unknown function DUF1688: GX51_07950 (2,5-diamino-6-(Ribosylamino)-4(3H)-pyrimidinone 5'-phosphate reductase); GX51_07173 (CMP/dCMP-type deaminase domain-containing protein); GX51_05909 (Coronin); GX51_05718 (Uncharacterized protein); GX51_05351 (6,7-dimethyl-8-ribityllumazine synthase); GX51_04936 (Uncharacterized protein); GX51_03740 (Riboflavin synthase, alpha subunit); GX51_01838 (Uncharacterized protein); GX51_03337 (3,4-dihydroxy-2-butanone 4-phosphate synthase); GX51_03338 (F-box domain-containing protein); GX51_02303 (GTP cyclohydrolase II); GX51_00990 (PH domain-containing protein)
Riboflavin metabolic process: GX51_05909 (Coronin); GX51_05351 (6,7-dimethyl-8-ribityllumazine synthase); GX51_03740 (Riboflavin synthase, alpha subunit); GX51_03337 (3,4-dihydroxy-2-butanone 4-phosphate synthase); GX51_02303 (GTP cyclohydrolase II)
Amidase, and Alanine, aspartate and glutamate metabolism: GX51_08251 (Uncharacterized protein); GX51_07919 (Carbamoyl-phosphate synthase arginine-specific large chain); GX51_07857 (Asparagine synthase (Glutamine-hydrolyzing)); GX51_07044 (Amidase domain-containing protein); GX51_06983 (Glutamate synthase (NADPH/NADH)); GX51_06980 (Amidase domain-containing protein); GX51_06241 (CN hydrolase domain-containing protein); GX51_05894 (SGNH_hydro domain-containing protein); GX51_05653 (Glutamyl-tRNA (Gln) amidotransferase); GX51_05421 (60kDa lysophospholipase); GX51_05259 (Formamidase); GX51_04950 (Amidase domain-containing protein); GX51_04753 (CN hydrolase domain-containing protein); GX51_04550 (Glutamyl-tRNA(Gln) amidotransferase subunit A, mitochondrial); GX51_02814 (Amidase domain-containing protein); GX51_04368 (Asparagine-tRNA ligase); GX51_04329 (Amidase domain-containing protein); GX51_04051 (Amidase domain-containing protein); GX51_03712 (Glutamyl-tRNA(Gln) amidotransferase subunit B, mitochondrial); GX51_03456 (Amidase); GX51_03372 (Nitrilase); GX51_03126 (NADPH:adrenodoxin oxidoreductase, mitochondrial); GX51_02662 (Amidase domain-containing protein); GX51_02537 (Carbamoyl-phosphate synthase arginine-specific small chain); GX51_01753 (Glutamine synthetase); GX51_01642 (CN hydrolase domain-containing protein); GX51_00859 (Glutamine synthetase); GX51_00884 (L-asparaginase); GX51_00919 (Amidase domain-containing protein); GX51_00327 (Glutamine amidotransferase type-2 domain-containing protein); GX51_00019 (Lactamase_B domain-containing protein)
Mixed, incl. Amidase, and Cyanoamino acid metabolism: GX51_08251 (Uncharacterized protein); GX51_07919 (Carbamoyl-phosphate synthase arginine-specific large chain); GX51_07857 (Asparagine synthase (Glutamine-hydrolyzing)); GX51_06983 (Glutamate synthase (NADPH/NADH)); GX51_06980 (Amidase domain-containing protein); GX51_05653 (Glutamyl-tRNA (Gln) amidotransferase); GX51_05421 (60kDa lysophospholipase); GX51_05259 (Formamidase); GX51_04550 (Glutamyl-tRNA(Gln) amidotransferase subunit A, mitochondrial); GX51_02814 (Amidase domain-containing protein); GX51_04368 (Asparagine-tRNA ligase); GX51_04329 (Amidase domain-containing protein); GX51_03712 (Glutamyl-tRNA(Gln) amidotransferase subunit B, mitochondrial); GX51_03456 (Amidase); GX51_03372 (Nitrilase); GX51_03126 (NADPH:adrenodoxin oxidoreductase, mitochondrial); GX51_02662 (Amidase domain-containing protein); GX51_02537 (Carbamoyl-phosphate synthase arginine-specific small chain); GX51_01753 (Glutamine synthetase); GX51_01642 (CN hydrolase domain-containing protein); GX51_00859 (Glutamine synthetase); GX51_00884 (L-asparaginase); GX51_00919 (Amidase domain-containing protein); GX51_00327 (Glutamine amidotransferase type-2 domain-containing protein); GX51_00019 (Lactamase_B domain-containing protein)
Mixed, incl. Carbon-nitrogen ligase activity, with glutamine as amido-N-donor, and Asparaginase activity: GX51_08251 (Uncharacterized protein); GX51_07919 (Carbamoyl-phosphate synthase arginine-specific large chain); GX51_07857 (Asparagine synthase (Glutamine-hydrolyzing)); GX51_06983 (Glutamate synthase (NADPH/NADH)); GX51_05421 (60kDa lysophospholipase); GX51_04550 (Glutamyl-tRNA(Gln) amidotransferase subunit A, mitochondrial); GX51_02814 (Amidase domain-containing protein); GX51_04368 (Asparagine-tRNA ligase); GX51_04329 (Amidase domain-containing protein); GX51_03712 (Glutamyl-tRNA(Gln) amidotransferase subunit B, mitochondrial); GX51_03456 (Amidase); GX51_03126 (NADPH:adrenodoxin oxidoreductase, mitochondrial); GX51_02537 (Carbamoyl-phosphate synthase arginine-specific small chain); GX51_01753 (Glutamine synthetase); GX51_00859 (Glutamine synthetase); GX51_00884 (L-asparaginase); GX51_00327 (Glutamine amidotransferase type-2 domain-containing protein); GX51_00019 (Lactamase_B domain-containing protein)
Mixed, incl. Glutamine synthetase, N-terminal domain, and Electron transport from NADPH to Ferredoxin: GX51_07919 (Carbamoyl-phosphate synthase arginine-specific large chain); GX51_06983 (Glutamate synthase (NADPH/NADH)); GX51_03126 (NADPH:adrenodoxin oxidoreductase, mitochondrial); GX51_02537 (Carbamoyl-phosphate synthase arginine-specific small chain); GX51_01753 (Glutamine synthetase); GX51_00859 (Glutamine synthetase); GX51_00327 (Glutamine amidotransferase type-2 domain-containing protein); GX51_00019 (Lactamase_B domain-containing protein)
Amidase, and asparaginyl-tRNA aminoacylation: GX51_08251 (Uncharacterized protein); GX51_04550 (Glutamyl-tRNA(Gln) amidotransferase subunit A, mitochondrial); GX51_04368 (Asparagine-tRNA ligase); GX51_03712 (Glutamyl-tRNA(Gln) amidotransferase subunit B, mitochondrial); GX51_03456 (Amidase)
Nitrilase activity, and Acetamidase/Formamidase: GX51_05653 (Glutamyl-tRNA (Gln) amidotransferase); GX51_05259 (Formamidase); GX51_03372 (Nitrilase); GX51_01642 (CN hydrolase domain-containing protein); GX51_00919 (Amidase domain-containing protein)
Mixed, incl. O2/CO2 exchange in erythrocytes, and De novo UMP biosynthetic process: GX51_07819 (Uncharacterized protein); GX51_07694 (Uncharacterized protein); GX51_07434 (Cytochrome b5 heme-binding domain-containing protein); GX51_07483 (MOSC domain-containing protein); GX51_07479 (Purine permease); GX51_07321 (MOSC domain-containing protein); GX51_07057 (Uncharacterized protein); GX51_05400 (Pre-mRNA-splicing factor ATP-dependent RNA helicase DHX16); GX51_04994 (FAD-binding FR-type domain-containing protein); GX51_03791 (Dihydroorotate dehydrogenase (Fumarate)); GX51_05239 (Uncharacterized protein); GX51_03268 (Nitrate reductase (NADH)); GX51_04749 (Uncharacterized protein); GX51_04474 (Dihydroorotase, homodimeric type); GX51_04420 (OMPdecase domain-containing protein); GX51_04286 (NADH-cytochrome b5 reductase); GX51_03880 (Uncharacterized protein); GX51_03924 (Uncharacterized protein); GX51_02949 (Fungal_trans domain-containing protein); GX51_02965 (Uncharacterized protein); GX51_02788 (NADH-cytochrome b5 reductase); GX51_02733 (Amidohydro-rel domain-containing protein); GX51_00938 (Cytochrome b5 heme-binding domain-containing protein); GX51_02227 (Nitrate reductase (NADH)); GX51_02388 (Cytochrome b5 heme-binding domain-containing protein); GX51_02244 (Prenyl protein peptidase); GX51_01639 (Orotate phosphoribosyltransferase); GX51_00973 (Orotidine 5'-phosphate decarboxylase); GX51_01141 (Uncharacterized protein); GX51_00403 (Protein pyrABCN)
De novo UMP biosynthetic process, and O2/CO2 exchange in erythrocytes: GX51_07479 (Purine permease); GX51_07057 (Uncharacterized protein); GX51_04994 (FAD-binding FR-type domain-containing protein); GX51_03791 (Dihydroorotate dehydrogenase (Fumarate)); GX51_05239 (Uncharacterized protein); GX51_04749 (Uncharacterized protein); GX51_04474 (Dihydroorotase, homodimeric type); GX51_04420 (OMPdecase domain-containing protein); GX51_03924 (Uncharacterized protein); GX51_02733 (Amidohydro-rel domain-containing protein); GX51_01639 (Orotate phosphoribosyltransferase); GX51_00973 (Orotidine 5'-phosphate decarboxylase); GX51_00403 (Protein pyrABCN)
De novo UMP biosynthetic process, and Permease family: GX51_07479 (Purine permease); GX51_07057 (Uncharacterized protein); GX51_03791 (Dihydroorotate dehydrogenase (Fumarate)); GX51_04749 (Uncharacterized protein); GX51_04474 (Dihydroorotase, homodimeric type); GX51_02733 (Amidohydro-rel domain-containing protein); GX51_01639 (Orotate phosphoribosyltransferase); GX51_00403 (Protein pyrABCN)
Mixed, incl. Oxidoreductase FAD-binding domain, and MOSC, N-terminal beta barrel: GX51_07434 (Cytochrome b5 heme-binding domain-containing protein); GX51_07483 (MOSC domain-containing protein); GX51_07321 (MOSC domain-containing protein); GX51_05400 (Pre-mRNA-splicing factor ATP-dependent RNA helicase DHX16); GX51_03268 (Nitrate reductase (NADH)); GX51_04286 (NADH-cytochrome b5 reductase); GX51_02965 (Uncharacterized protein); GX51_02788 (NADH-cytochrome b5 reductase); GX51_00938 (Cytochrome b5 heme-binding domain-containing protein); GX51_02388 (Cytochrome b5 heme-binding domain-containing protein); GX51_01141 (Uncharacterized protein)
Nitrate metabolic process, and Positive regulation of exit from mitosis: GX51_07483 (MOSC domain-containing protein); GX51_07321 (MOSC domain-containing protein); GX51_03268 (Nitrate reductase (NADH)); GX51_02388 (Cytochrome b5 heme-binding domain-containing protein); GX51_01141 (Uncharacterized protein)
Mixed, incl. Cellular oxidant detoxification, and Glutathione transferase activity: GX51_08179 (Peptide-methionine (S)-S-oxide reductase); GX51_08062 (Uncharacterized protein); GX51_07960 (Peroxiredoxin); GX51_07912 (Glutaredoxin); GX51_07740 (DSBA domain-containing protein); GX51_07758 (Peptide-methionine (R)-S-oxide reductase); GX51_07811 (Glutathione S-transferase); GX51_07709 (Maleylacetoacetate isomerase); GX51_07710 (Fumarylacetoacetase); GX51_07685 (Catalase); BNA1 (3-hydroxyanthranilate 3,4-dioxygenase); GX51_07500 (Thioredoxin); GX51_07436 (D-arabinono-1,4-lactone oxidase); GX51_07409 (Uncharacterized protein); GX51_06696 (Catalase); GX51_06392 (Rhodanese domain-containing protein); GX51_06340 (Uncharacterized protein); GX51_06320 (Superoxide dismutase); GX51_06187 (Glutathione reductase); GX51_06152 (Uncharacterized protein); GX51_06029 (F-box domain-containing protein); GX51_05988 (Superoxide dismutase); GX51_05915 (Pyr_redox_2 domain-containing protein); GX51_05672 (Uncharacterized protein); GX51_05819 (Uncharacterized protein); GX51_05727 (Cyclopropane-fatty-acyl-phospholipid synthase); GX51_05502 (Glutathione peroxidase); GX51_05365 (Aldedh domain-containing protein); GX51_05378 (Peroxiredoxin Q/BCP); GX51_05122 (Pyr_redox_2 domain-containing protein); GX51_03599 (Glutathione S-transferase); GX51_05134 (HMA domain-containing protein); GX51_04986 (AKAP7_NLS domain-containing protein); GX51_04952 (Uncharacterized protein); GX51_04723 (Protein disulfide-isomerase domain); GX51_03093 (DJ-1_PfpI domain-containing protein); GX51_04529 (Catalase); GX51_04236 (Glutathione S-transferase); GX51_04119 (Glutathione S-transferase kappa); GX51_03673 (Glutathione S-transferase); GX51_03615 (Uncharacterized protein); GX51_03541 (Peroxiredoxin); GX51_03489 (Glutathione S-transferase); GX51_03215 (Superoxide dismutase [Cu-Zn]); GX51_03247 (GST C-terminal domain-containing protein); GX51_02955 (FAA_hydrolase domain-containing protein); GX51_02671 (Long-chain acyl-CoA synthetase); GX51_00848 (Thioredoxin reductase); GX51_01623 (FAA_hydrolase domain-containing protein); GX51_01472 (SGL domain-containing protein); GX51_01119 (Glutathione synthetase); GX51_00974 (Glutathione S-transferase); GX51_00704 (Uncharacterized protein); GX51_00402 (SGL domain-containing protein); GX51_00179 (Glutaredoxin); GX51_00055 (Thioredoxin domain-containing protein); GX51_00115 (DSBA domain-containing protein)
Detoxification of Reactive Oxygen Species, and Lactone metabolic process: GX51_08062 (Uncharacterized protein); GX51_07960 (Peroxiredoxin); GX51_07912 (Glutaredoxin); GX51_07685 (Catalase); BNA1 (3-hydroxyanthranilate 3,4-dioxygenase); GX51_07500 (Thioredoxin); GX51_07436 (D-arabinono-1,4-lactone oxidase); GX51_06696 (Catalase); GX51_06392 (Rhodanese domain-containing protein); GX51_06320 (Superoxide dismutase); GX51_06029 (F-box domain-containing protein); GX51_05988 (Superoxide dismutase); GX51_05915 (Pyr_redox_2 domain-containing protein); GX51_05819 (Uncharacterized protein); GX51_05502 (Glutathione peroxidase); GX51_05122 (Pyr_redox_2 domain-containing protein); GX51_05134 (HMA domain-containing protein); GX51_04986 (AKAP7_NLS domain-containing protein); GX51_04723 (Protein disulfide-isomerase domain); GX51_03093 (DJ-1_PfpI domain-containing protein); GX51_04529 (Catalase); GX51_03615 (Uncharacterized protein); GX51_03541 (Peroxiredoxin); GX51_03215 (Superoxide dismutase [Cu-Zn]); GX51_02671 (Long-chain acyl-CoA synthetase); GX51_00848 (Thioredoxin reductase); GX51_01472 (SGL domain-containing protein); GX51_00704 (Uncharacterized protein); GX51_00402 (SGL domain-containing protein); GX51_00179 (Glutaredoxin)
Detoxification of Reactive Oxygen Species, and Glutaredoxin subgroup: GX51_08062 (Uncharacterized protein); GX51_07960 (Peroxiredoxin); GX51_07912 (Glutaredoxin); GX51_07500 (Thioredoxin); GX51_06320 (Superoxide dismutase); GX51_06029 (F-box domain-containing protein); GX51_05988 (Superoxide dismutase); GX51_05915 (Pyr_redox_2 domain-containing protein); GX51_05502 (Glutathione peroxidase); GX51_05122 (Pyr_redox_2 domain-containing protein); GX51_05134 (HMA domain-containing protein); GX51_04723 (Protein disulfide-isomerase domain); GX51_03093 (DJ-1_PfpI domain-containing protein); GX51_03541 (Peroxiredoxin); GX51_03215 (Superoxide dismutase [Cu-Zn]); GX51_00848 (Thioredoxin reductase); GX51_00704 (Uncharacterized protein); GX51_00179 (Glutaredoxin)
